Organism: Tepidicaulis marinus. Proteins placed by automatic annotation (unreviewed entries).

Sub-pathway: (R)-lactate from methylglyoxal
Step 2 of 2: hydroxyacylglutathione hydrolase (EC 3.1.2.6). Genes: gloB (M2A_0928, A0A081B8R1)
  an S-(2-hydroxyacyl)glutathione + H2O = a 2-hydroxy carboxylate + glutathione + H(+) [RHEA:21864]

Pathway: methylglyoxal degradation (secondary metabolite metabolism) in Tepidicaulis marinus.
